A KEGG organism pathway
Organism: Leptospira kobayashii (Prokaryotes > Bacteria > Spirochaetota > Leptospira)
The steps and any description are KEGG's general ones. This genome's genes are matched to them by orthology.

## Reaction sequence 1
(1) L-Aspartate => Iminoaspartate. L-Aspartate + Oxygen <=> Iminoaspartate + Hydrogen peroxide (R00481, EC 1.4.3.16). Catalysed by L-aspartate oxidase: nadB (LPTSP3_g30820).
(2) Iminoaspartate => Quinolinate. Quinolinate + 2 H2O + Orthophosphate <=> Iminoaspartate + Glycerone phosphate (R04292, EC 2.5.1.72). Catalysed by quinolinate synthase: nadA (LPTSP3_g02770).
(3) Quinolinate => Nicotinate D-ribonucleotide. Nicotinate D-ribonucleotide + Diphosphate + CO2 <=> Quinolinate + 5-Phospho-alpha-D-ribose 1-diphosphate (R03348, EC 2.4.2.19). Catalysed by nicotinate-nucleotide pyrophosphorylase (carboxylating): nadC (LPTSP3_g23860).
(4) Nicotinate D-ribonucleotide <=> Deamino-NAD+. ATP + Nicotinate D-ribonucleotide <=> Diphosphate + Deamino-NAD+ (R03005, EC 2.7.7.1, 2.7.7.18). Catalysed by nicotinate-nucleotide adenylyltransferase: nadD (LPTSP3_g17340); HTH-type transcriptional regulator, transcriptional repressor of NAD biosynthesis genes: nadR (LPTSP3_g28930).
(5) Deamino-NAD+ => NAD+. ATP + Deamino-NAD+ + L-Glutamine + H2O <=> AMP + Diphosphate + NAD+ + L-Glutamate (R00257, EC 6.3.5.1). Catalysed by NAD+ synthase (glutamine-hydrolysing): nadE (LPTSP3_g12730).

## Further reactions
* Succinate semialdehyde => Succinate. Succinate semialdehyde + NAD+ + H2O <=> Succinate + NADH + H+ (R00713, EC 1.2.1.16). Catalysed by succinate-semialdehyde dehydrogenase / glutarate-semialdehyde dehydrogenase: davD (LPTSP3_g07290).
* Succinate semialdehyde => Succinate. Succinate semialdehyde + NADP+ + H2O <=> Succinate + NADPH + H+ (R00714, EC 1.2.1.16, 1.2.1.79). Catalysed by succinate-semialdehyde dehydrogenase / glutarate-semialdehyde dehydrogenase: davD.
* Nicotinate D-ribonucleotide => Nicotinate D-ribonucleoside. Nicotinate D-ribonucleotide + H2O <=> Nicotinate D-ribonucleoside + Orthophosphate (R03346, EC 3.1.3.5). Catalysed by 5'/3'-nucleotidase: surE (LPTSP3_g03850).
* Deamino-NAD+ => Nicotinate D-ribonucleotide. Deamino-NAD+ + H2O <=> AMP + Nicotinate D-ribonucleotide (R03004, EC 3.6.1.9). Catalysed by nucleoside triphosphate diphosphatase: LPTSP3_g29220.
* NAD+ => Nicotinamide D-ribonucleotide. NAD+ + H2O <=> AMP + Nicotinamide D-ribonucleotide (R00103, EC 3.6.1.9). Catalysed by nucleoside triphosphate diphosphatase: LPTSP3_g29220.
* Nicotinamide D-ribonucleotide <=> NAD+. ATP + Nicotinamide D-ribonucleotide <=> Diphosphate + NAD+ (R00137, EC 2.7.7.1, 2.7.7.18). Catalysed by nicotinate-nucleotide adenylyltransferase: nadD; HTH-type transcriptional regulator, transcriptional repressor of NAD biosynthesis genes: nadR.
* NAD+ <=> NADP+. NADPH + NAD+ <=> NADP+ + NADH (R00112, EC 1.6.1.1). Catalysed by NAD(P) transhydrogenase: LPTSP3_g28690, sthA (LPTSP3_g38080).
* NAD+ => Nicotinamide. NAD+ + Histone N6-acetyl-L-lysine + H2O <=> Nicotinamide + Histone-L-lysine + O-Acetyl-ADP-ribose + H+ (R10633, EC 2.3.1.286). Catalysed by NAD-dependent protein deacetylase/lipoamidase: cobB (LPTSP3_g28450).
* NAD+ => Nicotinamide. NAD+ + Protein N6-acetyl-L-lysine + H2O <=> Nicotinamide + Protein lysine + O-Acetyl-ADP-ribose + H+ (R10634, EC 2.3.1.286). Catalysed by NAD-dependent protein deacetylase/lipoamidase: cobB.
* NAD+ <=> NADP+. NADPH + NAD+ + H+ <=> NADP+ + NADH + H+ (R13176, EC 7.1.1.1). Catalysed by proton-translocating NAD(P)+ transhydrogenase subunit alpha: LPTSP3_g01470, pntA (LPTSP3_g33790); proton-translocating NAD(P)+ transhydrogenase subunit beta: pntB (LPTSP3_g01480).
* Nicotinamide D-ribonucleotide => Nicotinamide-beta-riboside. Nicotinamide D-ribonucleotide + H2O <=> Nicotinamide-beta-riboside + Orthophosphate (R02323, EC 3.1.3.5). Catalysed by 5'/3'-nucleotidase: surE.
* Nicotinamide-beta-riboside => Nicotinamide D-ribonucleotide. ATP + Nicotinamide-beta-riboside <=> ADP + Nicotinamide D-ribonucleotide (R02324, EC 2.7.1.22). Catalysed by HTH-type transcriptional regulator, transcriptional repressor of NAD biosynthesis genes: nadR.

Name of this pathway: Nicotinate and nicotinamide metabolism - Leptospira kobayashii
KEGG pathway lkb00760
Class: Metabolism > Metabolism of cofactors and vitamins

## Modules complete in this genome
* NAD biosynthesis, aspartate => quinolinate => NAD (M00115)
